A KEGG organism pathway
Organism: Entomomonas asaccharolytica (Prokaryotes > Bacteria > other Gammaproteobacteria > Entomomonas)
The steps and any description are KEGG's general ones. This genome's genes are matched to them by orthology.

Reactions:
- Phosphonoacetaldehyde => Acetaldehyde. Phosphonoacetaldehyde + H2O <=> Acetaldehyde + Orthophosphate (R00747, EC 3.11.1.1). Catalysed by phosphonoacetaldehyde hydrolase: JHT90_00825.
- 2-Aminoethylphosphonate => Phosphonoacetaldehyde. 2-Aminoethylphosphonate + Pyruvate <=> Phosphonoacetaldehyde + L-Alanine (R04152, EC 2.6.1.37). Catalysed by 2-aminoethylphosphonate-pyruvate transaminase: JHT90_00820.

Name of this pathway: Phosphonate and phosphinate metabolism - Entomomonas asaccharolytica
KEGG pathway eaz00440
Class: Metabolism > Metabolism of other amino acids

Natural products containing carbon-phosphorous bonds, so-called C-P compounds, are derivatives of phosphonate and phosphinate with substitution of alkyl group for hydrogen of phosphorus-hydrogen bonds. C-P compounds have been found in many organisms, but only protists and bacteria, mostly Actinobacteria, have biosynthetic capacity. A common reaction in the biosynthetic pathway is C-P bond forming reaction from phosphoenolpyruvate (PEP) to phosphonopyruvate (PnPy) catalyzed by PEP phosphomutase. 2-Aminoethylphosphonate (AEP) is the most abundant C-P compound in the natural world. AEP derivatives include phosphonoprotein, phosphonoglycan, and phosphonolipid. Other known C-P compounds are bioactive substances used in medicine (antibiotics) and agriculture (herbicide) such as fosfomycin, FR-33289, rhizocticin, and bialaphos.
